Pyrimidine metabolism in unclassified Bacteroidales (metagenomic species pangenome msp_0508)
Subsystem of Gut microbiome atlas model msp_0508, a genome-scale metabolic model of unclassified Bacteroidales (metagenomic species pangenome msp_0508). It holds 40 reactions.
The model file names no subsystems; reactions are grouped by the subsystem or pathway that their identifiers have in BiGG, VMH, KEGG or MetaCyc, so a group may be only a fragment of its pathway.

reaction | equation | compartment | EC | gene rule | PMID
rxn00362: Cytidine-5'-monophosphate phosphoribo(deoxyribo)hydrolase | H2O + CMP <-> ribose-5-phosphate + Cytosine | cytosol | 3.2.2.10 | - | -
rxn00363: Cytidine-5'-monophosphate phosphohydrolase | H2O + CMP -> Phosphate + H+ + Cytidine | cytosol | 3.1.3.5, 3.1.3.5 | - | -
rxn00365: ATP:cytidine 5'-phosphotransferase | ATP + Cytidine -> ADP + CMP | cytosol | 2.7.1.48 | - | -
rxn00368: UTP:cytidine 5'-phosphotransferase | UTP + Cytidine -> UDP + CMP | cytosol | 2.7.1.48 | - | -
rxn00369: GTP:cytidine 5'-phosphotransferase | GTP + Cytidine -> GDP + CMP | cytosol | 2.7.1.48 | - | -
rxn00707: ITP:cytidine 5'-phosphotransferase | ITP + Cytidine -> CMP + IDP | cytosol | 2.7.1.48 | - | -
rxn01368: Cytidine aminohydrolase | H2O + H+ + Cytidine -> NH3 + Uridine | cytosol | 3.5.4.5 | - | -
rxn00709: ATP:uridine 5'-phosphotransferase | ATP + Uridine -> ADP + UMP | cytosol | 2.7.1.48 | - | -
rxn00119: ATP:nucleoside-phosphate phosphotransferase | ATP + UMP <-> ADP + UDP | cytosol | 2.7.4.4, 2.7.4.14, 2.7.4.22, 2.7.4.- | - | -
rxn00708: Uridine 5'-monophosphate phosphohydrolase | H2O + UMP -> Phosphate + H+ + Uridine | cytosol | 3.1.3.5, 3.1.3.5 | - | -
rxn00712: UTP:uridine 5'-phosphotransferase | UTP + Uridine -> UDP + UMP | cytosol | 2.7.1.48 | - | -
rxn00710: Orotidine-5'-phosphate carboxy-lyase | H+ + Orotidylic acid <-> CO2 + UMP | cytosol | 4.1.1.23 | - | -
rxn00713: GTP:uridine 5'-phosphotransferase | GTP + Uridine -> GDP + UMP | cytosol | 2.7.1.48 | - | -
rxn00715: ITP:uridine 5'-phosphotransferase | ITP + Uridine -> IDP + UMP | cytosol | 2.7.1.48 | - | -
rxn01366: Uridine:orthophosphate ribosyltransferase | Phosphate + H+ + Uridine <-> Uracil + Ribose 1-phosphate | cytosol | 2.4.2.2, 2.4.2.3 | - | -
rxn00711: UMP:pyrophosphate phosphoribosyltransferase | Uracil + PRPP -> PPi + UMP | cytosol | 2.4.2.9 | - | -
rxn01799: deoxyuridine:orthophosphate 2-deoxy-D-ribosyltransferase | Phosphate + H+ + Deoxyuridine <-> Uracil + deoxyribose-1-phosphate | cytosol | 2.4.2.1, 2.4.2.4, 2.4.2.23, 2.4.2.2 | - | -
rxn01370: dGTP:uridine 5'-phosphotransferase | dGTP + Uridine -> UMP + dGDP | cytosol | 2.7.1.48 | - | -
rxn01679: dUTP:uridine 5'-phosphotransferase | Uridine + dUTP -> UMP + dUDP | cytosol | 2.7.1.48 | - | -
rxn01517: ATP:dTMP phosphotransferase | ATP + dUMP <-> ADP + dUDP | cytosol | 2.7.4.4, 2.7.4.9 | - | -
rxn01510: dGTP:cytidine 5'-phosphotransferase | dGTP + Cytidine -> CMP + dGDP | cytosol | 2.7.1.48 | - | -
rxn01706: dUTP:cytidine 5'-phosphotransferase | dUTP + Cytidine -> CMP + dUDP | cytosol | 2.7.1.48 | - | -
rxn00364: ATP:CMP phosphotransferase | ATP + CMP <-> ADP + CDP | cytosol | 2.7.4.14 | - | -
rxn00410: UTP:ammonia ligase(ADP-forming) | ATP + NH3 + UTP <-> ADP + Phosphate + CTP + 2 H+ | cytosol | 6.3.4.2 | - | -
rxn00412: UTP:ammonia ligase(ADP-forming) | H2O + ATP + L-Glutamine + UTP -> ADP + Phosphate + L-Glutamate + CTP + 2 H+ | cytosol | 6.3.4.2 | - | -
rxn00414: Carbon-dioxide:L-glutamine amido-ligase (ADP-forming, | H2O + 2 ATP + L-Glutamine + H2CO3 -> 2 ADP + Phosphate + L-Glutamate + H+ + Carbamoylphosphate | cytosol | 6.3.5.5 | - | -
rxn01513: ATP:dTMP phosphotransferase | ATP + dTMP <-> ADP + dTDP | cytosol | 2.7.4.12, 2.7.4.9 | - | -
rxn01800: Deoxycytidine aminohydrolase | H2O + H+ + Deoxycytidine -> NH3 + Deoxyuridine | cytosol | 3.5.4.14, 3.5.4.5 | - | -
rxn01518: ATP:deoxyuridine 5'-phosphotransferase | ATP + Deoxyuridine -> ADP + dUMP | cytosol | 2.7.1.21 | - | -
rxn01521: 5'-nucleotidase (dUMP) | H2O + dUMP -> Phosphate + H+ + Deoxyuridine | cytosol | 3.1.3.5, 3.1.3.5 | - | -
rxn02522: 2',3'-Cyclic UMP 3'-nucleotidohydrolase | H2O + 2',3'-Cyclic UMP -> 3'-UMP | cytosol | 3.1.4.16 | - | -
rxn01367: Uridine 3'-monophosphate phosphohydrolase | H2O + 3'-UMP -> Phosphate + H+ + Uridine | cytosol | 3.1.3.6 | - | -
rxn02762: 2',3'-Cyclic CMP 3'-nucleotidohydrolase | H2O + 2',3'-Cyclic CMP -> 3'-CMP | cytosol | 3.1.4.16 | - | -
rxn01704: Cytidine 3'-phosphate phosphohydrolase | H2O + 3'-CMP -> Phosphate + H+ + Cytidine | cytosol | 3.1.3.6 | - | -
rxn05236: Ribonucleotide reductase: UTP | UTP + trdrd -> H2O + dUTP + trdox | cytosol | 1.17.4.2 | - | -
rxn01519: dUTP nucleotidohydrolase | H2O + dUTP -> PPi + dUMP | cytosol | 3.6.1.19, 3.6.1.23 | - | -
rxn05289: TRDR | NADP + trdrd -> NADPH + H+ + trdox | cytosol | 1.6.4.5, 1.8.1.9 | - | -
rxn06075: 2'-Deoxyuridine 5'-diphosphate:oxidized-thioredoxin | UDP + trdrd -> H2O + dUDP + trdox | cytosol | 1.17.4.1 | - | -
rxn14299: (S)-dihydroorotate:quinone oxidoreductase | S-Dihydroorotate + Chinone -> Orotate + Quinol | cytosol | 1.3.5.2 | - | -
rxn01362: Orotidine-5'-phosphate:pyrophosphate phosphoribosyltransferase | PRPP + Orotate -> PPi + Orotidylic acid | cytosol | 2.4.2.10 | - | -